Organism: Zea mays CML277
Source: MaizeGDB_E2P2_CML277 E2P2 pathway table (computationally predicted pathway/genome database)

Steps:
1. stachyose + H2O => raffinose + α-D-galactopyranose (EC 3.2.1.22)
   enzyme: alpha-galactosidase, encoded by Zm00024ab011970, Zm00024ab045570, Zm00024ab045580, Zm00024ab090510, Zm00024ab255590, Zm00024ab312310, Zm00024ab337530
2. raffinose + H2O => α-D-galactopyranose + sucrose (EC 3.2.1)
   no enzyme is linked to this step in the database
3. α-D-galactopyranose + ATP => H+ + α-D-galactose 1-phosphate + ADP (EC 2.7.1.6)
   enzyme: galactokinase, encoded by Zm00024ab064350
   follows step 4
4. H+ + α-D-galactose 1-phosphate + UTP => UDP-α-D-galactose + diphosphate (EC 2.7.7.10, 2.7.7.64)
   enzyme: UTP--hexose-1-phosphate uridylyltransferase, encoded by Zm00024ab219370, Zm00024ab230180, Zm00024ab241270, Zm00024ab277820, Zm00024ab290810, Zm00024ab383410, Zm00024ab452350
   follows step 5
5. UDP-α-D-galactose <=> UDP-α-D-glucose (EC 5.1.3.2)
   enzyme: UDP-glucose 4-epimerase, encoded by Zm00024ab017410, Zm00024ab043270, Zm00024ab099620, Zm00024ab266590, Zm00024ab316180, Zm00024ab325840
6. UDP-α-D-glucose + α-D-galactose 1-phosphate => UDP-α-D-galactose + α-D-glucopyranose 1-phosphate (EC 2.7.7.12)
   no enzyme is linked to this step in the database
   follows step 3
7. α-D-glucopyranose 1-phosphate + UTP + H+ <=> UDP-α-D-glucose + diphosphate (EC 2.7.7.64, 2.7.7.9)
   enzyme: UTP-monosaccharide-1-phosphate uridylyltransferase, encoded by Zm00024ab219370, Zm00024ab230180, Zm00024ab241270, Zm00024ab277820, Zm00024ab290810, Zm00024ab383410, Zm00024ab452350
   follows step 5, 3

Genes (21): Zm00024ab011970, Zm00024ab045570, Zm00024ab045580, Zm00024ab090510, Zm00024ab255590, Zm00024ab312310, Zm00024ab337530, Zm00024ab064350, Zm00024ab219370, Zm00024ab230180, Zm00024ab241270, Zm00024ab277820, Zm00024ab290810, Zm00024ab383410, Zm00024ab452350, Zm00024ab017410, Zm00024ab043270, Zm00024ab099620, Zm00024ab266590, Zm00024ab316180, Zm00024ab325840

The pathway described above is: stachyose degradation

Identifier: PWY-6527
Pathway class: Sugar Degradation
Evidence in the reference record: computational

Summary (from the reference record of this pathway):
Translocation of raffinose and stachyose is pronounced in members of the Cucurbitaceae family. One of the photosynthetic products in Cucurbitaceae is translocated as raffinose and stachyose [PMID 12943544]. Galactose metabolism in fruits is poorly understood as compared to sucrose metabolism, Cucurbitaceae plants are excellent models to elucidate the various pathways of galactose metabolism, particularly those involved in fruit ripening [PMID 16829585]. This pathway describes the degradation of stachyose and raffinose and recruitment of α-D-galactose into the fruit sink where a series of enzymes phosphorylate them. Free galactose is not present in the sink tissues. The raffinose and stachyose oligosaccharides are first subjected to α-galactosidase activity, which release free galactose into the sink tissue. The pathway begins by the hydrolytic removal of α-D-galactose and is translocated into the fruit sink [PMID 16662141].
